One subsystem of Gut microbiome atlas model msp_1232, a genome-scale metabolic model of unclassified RF39 Mollicutes (metagenomic species pangenome msp_1232): 8 reactions.
The model file names no subsystems; reactions are grouped by the subsystem or pathway that their identifiers have in BiGG, VMH, KEGG or MetaCyc, so a group may be only a fragment of its pathway.

reaction | equation | compartment | EC | gene rule | PMID
L-Glutamate:NADP+ oxidoreductase (transaminating) | NADPH + 2-Oxoglutarate + L-Glutamine + H+ => NADP + 2 L-Glutamate | cytosol | 1.4.1.13 | - | -
L-Aspartate:2-oxoglutarate aminotransferase | 2-Oxoglutarate + L-Aspartate <=> L-Glutamate + Oxaloacetate | cytosol | 2.6.1.1 | - | -
4-Aminobutanoate:2-oxoglutarate aminotransferase | 2-Oxoglutarate + GABA <=> L-Glutamate + 4-Oxobutanoate | cytosol | 2.6.1.19 | - | -
Succinate-semialdehyde:NADP+ oxidoreductase | H2O + NADP + 4-Oxobutanoate => NADPH + Succinate + 2 H+ | cytosol | 1.2.1.16 | - | -
L-Glutamate:NADP+ oxidoreductase (deaminating) | NADPH + NH3 + 2-Oxoglutarate + H+ => H2O + NADP + L-Glutamate | cytosol | 1.4.1.3, 1.4.1.4 | - | -
L-Glutamine amidohydrolase | H2O + L-Glutamine => NH3 + L-Glutamate | cytosol | 3.5.1.2, 3.5.1.38, 6.3.5.5 | - | -
L-Asparagine amidohydrolase | H2O + L-Asparagine => NH3 + L-Aspartate | cytosol | 3.5.1.1, 3.5.1.38 | - | -
L-Glutamine:D-fructose-6-phosphate aminotransferase (hexose | L-Glutamine + D-fructose-6-phosphate => L-Glutamate + D-Glucosamine phosphate | cytosol | 2.6.1.16 | - | -

Subsystem: Alanine, aspartate and glutamate metabolism